Path2Models BMID000000141846: Cysteine and methionine metabolism
Organism: Coccidioides immitis (strain RS)
40 reactions and 31 genes.
The model assigns no subsystems; reactions are grouped by the KEGG pathway of their KEGG reaction, so a group may be only a fragment of its pathway. Arrows are two-way because the pipeline did not curate directions.

1. L-serine hydro-lyase (adding homocysteine; L-cystathionine-forming), EC 4.2.1.22
   H2O + L-cystathionine dizwitterion <=> homocysteine zwitterion + L-serine  (intracellular)
   Genes: CIMG_00957 or CIMG_05649

2. L-cystathionine L-homocysteine-lyase (deaminating; pyruvate-forming), EC 4.4.1.8
   H2O + L-cystathionine dizwitterion <=> homocysteine zwitterion + NH4(+) + pyruvate  (intracellular)
   Genes: CIMG_08682

3. 5-Methyltetrahydropteroyltri-L-glutamate:L-homocysteine S-methyltransferase, EC 2.1.1.14
   homocysteine zwitterion + 5-methyltetrahydropteroyltri-L-glutamate(4-) <=> tetrahydropteroyltri-L-glutamate(4-) + L-methionine zwitterion  (intracellular)
   Genes: CIMG_04062 or CIMG_06640

4. R07396, EC 2.6.1.2, 2.6.1.42, 2.6.1.5, 2.6.1.57, 2.6.1.6, 2.6.1.73
   4-methylthio-2-oxobutanoate + L-glutamate <=> 2-oxoglutarate + L-methionine zwitterion  (intracellular)
   Genes: CIMG_04628

5. L-cysteate:2-oxoglutarate aminotransferase, EC 2.6.1.1
   2-oxoglutarate + L-cysteate(1-) <=> 3-sulfonatopyruvate(2-) + L-glutamate  (intracellular)
   Genes: CIMG_01452 or CIMG_07862

6. 3-sulfino-L-alanine:2-oxoglutarate aminotransferase, EC 2.6.1.-, 2.6.1.1
   2-oxoglutarate + 3-sulfino-L-alanine <=> 3-sulfinyl-pyruvate + L-glutamate  (intracellular)
   Genes: CIMG_01452 or CIMG_07862

7. L-Cysteine:2-oxoglutarate aminotransferase, EC 2.6.1.1, 2.6.1.3
   2-oxoglutarate + L-cysteine zwitterion <=> 3-mercaptopyruvate + L-glutamate  (intracellular)
   Genes: CIMG_01452 or CIMG_07862

8. 3-Mercaptopyruvate:cyanide sulfurtransferase, EC 2.8.1.2
   pyruvate + trioxidosulfanidosulfate(1-) <=> 3-mercaptopyruvate + HSO(3)(-)  (intracellular)
   Genes: CIMG_08097

9. L-cysteine:2-oxoglutarate aminotransferase, EC 2.6.1.1
   2-oxoglutarate + L-cysteine zwitterion <=> 3-mercaptopyruvate + glutamate(1-)  (intracellular)
   Genes: CIMG_01452 or CIMG_07862

10. O-acetyl-L-homoserine acetate-lyase (L-homocysteine forming), EC 2.5.1.49
   H(+) + thioredoxin + trioxidosulfanidosulfate(1-) + O-acetyl-L-homoserine zwitterion <=> homocysteine zwitterion + thioredoxin disulfide + acetate + HSO(3)(-)  (intracellular)
   Genes: CIMG_02107 or CIMG_03169 or CIMG_06302

11. O3-acetyl-L-serine:hydrogen-sulfide 2-amino-2-carboxyethyltransferase, EC 2.5.1.47, 2.5.1.49, 2.5.1.65, 4.2.99.8
   acetate + L-cysteine zwitterion <=> O-acetyl-L-serine zwitterion + hydrogen sulfide  (intracellular)
   Genes: CIMG_04274 or CIMG_06430

12. O4-succinyl-L-homoserine:hydrogen sulfide S-(3-amino-3-carboxypropyl)transferase, EC 2.5.1.-, 2.5.1.48, 4.2.99.9
   O-succinyl-L-homoserinate(1-) + hydrogen sulfide <=> homocysteine zwitterion + succinate(2-)  (intracellular)
   Genes: CIMG_02107 or CIMG_03169

13. S-Adenosyl-L-homocysteine hydrolase, EC 3.3.1.1
   S-adenosyl-L-homocysteine + H2O <=> homocysteine zwitterion + adenosine  (intracellular)
   Genes: CIMG_10311

14. S-Adenosyl-L-methionine:L-homocysteine S-methyltransferase, EC 2.1.1.-, 2.1.1.10
   H(+) + S-adenosyl-L-homocysteine + L-methionine zwitterion <=> homocysteine zwitterion + S-adenosyl-L-methionine  (intracellular)
   Genes: CIMG_06640 or CIMG_04062

15. ATP:L-methionine S-adenosyltransferase, EC 2.5.1.6
   H2O + ATP + L-methionine zwitterion <=> diphosphate(3-) + S-adenosyl-L-methionine + phosphate  (intracellular)
   Genes: CIMG_08970

16. S-Adenosyl-L-methionine:DNA (cytosine-5-)-methyltransferase, EC 2.1.1.37
   H(+) + a DNA 5-methylcytosine + S-adenosyl-L-homocysteine <=> DNA-Cytosines + S-adenosyl-L-methionine  (intracellular)
   Genes: CIMG_01762 or CIMG_10138

17. O-acetyl-L-homoserine:hydrogen sulfide S-(3-amino-3-carboxypropyl)transferase, EC 2.5.1.49, 4.2.99.10, 4.2.99.8
   O-acetyl-L-homoserine zwitterion + hydrogen sulfide <=> homocysteine zwitterion + acetate  (intracellular)
   Genes: CIMG_06302 or CIMG_02107 or CIMG_03169

18. O-Acetyl-L-homoserine succinate-lyase (adding cysteine), EC 2.5.1.48, 2.5.1.49, 4.2.99.9
   H(+) + acetate + L-cystathionine dizwitterion <=> L-cysteine zwitterion + O-acetyl-L-homoserine zwitterion  (intracellular)
   Genes: CIMG_02107 or CIMG_03169

19. Acetyl-CoA:L-homoserine O-acetyltransferase, EC 2.3.1.31
   CoA + O-acetyl-L-homoserine zwitterion <=> acetyl-CoA(4-) + L-homoserine zwitterion  (intracellular)
   Genes: CIMG_03209 or CIMG_06070

20. L-Homoserine:NAD+ oxidoreductase, EC 1.1.1.3
   H(+) + NADH(2-) + L-aspartate 4-semialdehyde <=> L-homoserine zwitterion + NAD(+)  (intracellular)
   Genes: CIMG_03660

21. L-homoserine:NADP+ oxidoreductase, EC 1.1.1.3
   H(+) + L-aspartate 4-semialdehyde + NADPH <=> L-homoserine zwitterion + NADP(+)  (intracellular)
   Genes: CIMG_03660

22. L-Aspartate-4-semialdehyde:NADP+ oxidoreductase (phosphorylating), EC 1.2.1.11
   H(+) + 4-phosphonato-L-aspartic acid(2-) + NADPH <=> L-aspartate 4-semialdehyde + NADP(+) + phosphate  (intracellular)
   Genes: CIMG_00392

23. L-cystathionine cysteine-lyase (deaminating; 2-oxobutanoate-forming), EC 4.4.1.1
   H2O + L-cystathionine dizwitterion <=> NH4(+) + 2-oxobutanoate + L-cysteine zwitterion  (intracellular)
   Genes: CIMG_02214

24. O-Succinyl-L-homoserine succinate-lyase (deaminating; 2-oxobutanoate-forming), EC 2.5.1.48, 4.2.99.9
   H(+) + H2O + O-succinyl-L-homoserinate(1-) <=> 2 H(+) + NH4(+) + 2-oxobutanoate + succinate(2-)  (intracellular)
   Genes: CIMG_02107 or CIMG_03169

25. L-Cystine L-Cysteine-lyase (deaminating), EC 4.4.1.1, 4.4.1.8
   H2O + L-cystine zwitterion <=> NH4(+) + pyruvate + 3-disulfanyl-L-alanine zwitterion  (intracellular)
   Genes: CIMG_08682 or CIMG_02214

26. L-Cysteine hydrogen-sulfide-lyase (deaminating; pyruvate-forming), EC 4.1.99.1, 4.4.1.1, 4.4.1.8
   H2O + L-cysteine zwitterion <=> H(+) + NH4(+) + pyruvate + hydrogen sulfide  (intracellular)
   Genes: CIMG_08682 or CIMG_02214

27. L-Methionine:oxygen oxidoreductase (deaminating), EC 1.4.3.2
   H2O + dioxygen + L-methionine zwitterion <=> NH4(+) + hydrogen peroxide + 4-methylthio-2-oxobutanoate  (intracellular)
   Genes: CIMG_04628

28. 1,2-dihydroxy-5-(methylthio)pent-1-en-3-one:oxygen oxidoreductase (formate-forming), EC 1.13.11.54
   H(+) + 4-methylthio-2-oxobutanoate + formate <=> dioxygen + 1,2-dihydroxy-3-keto-5-methylthiopentene  (intracellular)
   Genes: CIMG_02680

29. 1,2-dihydroxy-5-(methylthio)pent-1-en-3-one:oxygen oxidoreductase (formate- and CO-forming), EC 1.13.11.53
   H(+) + dioxygen + 1,2-dihydroxy-3-keto-5-methylthiopentene <=> H(+) + 3-(methylthio)propionate + carbon monoxide(1+) + formate  (intracellular)
   Genes: CIMG_02680

30. L-Cysteine:oxygen oxidoreductase, EC 1.13.11.20
   H(+) + 3-sulfino-L-alanine <=> dioxygen + L-cysteine zwitterion  (intracellular)
   Genes: CIMG_03912

31. O-Succinyl-L-homoserine succinate-lyase (adding cysteine), EC 2.5.1.48, 4.2.99.9
   H(+) + succinate(2-) + L-cystathionine dizwitterion <=> L-cysteine zwitterion + O-succinyl-L-homoserinate(1-)  (intracellular)
   Genes: CIMG_02107 or CIMG_03169

32. 5-Methyltetrahydrofolate:L-homocysteine S-methyltransferase, EC 2.1.1.13, 2.1.1.14
   L-methionine zwitterion + (6S)-5,6,7,8-tetrahydrofolate <=> homocysteine zwitterion + 5-methyltetrahydrofolate(2-)  (intracellular)
   Genes: CIMG_04062 or CIMG_06640

33. Trimethylaminoacetate:L-homosysteine S-methyltransferase, EC 2.1.1.5
   homocysteine zwitterion + betaine <=> N,N-dimethylglycine zwitterion + L-methionine zwitterion  (intracellular)
   Genes: CIMG_04062 or CIMG_06640

34. L-methionine:oxidized-thioredoxin S-oxidoreductase, EC 1.8.4.13, 1.8.4.14, 1.8.4.5
   thioredoxin + L-methionine S-oxide <=> thioredoxin disulfide + H2O + L-methionine zwitterion  (intracellular)
   Genes: CIMG_00176

35. ATP:L-aspartate 4-phosphotransferase, EC 2.7.2.4
   ATP + L-aspartate(1-) <=> 4-phosphonato-L-aspartic acid(2-) + ADP  (intracellular)
   Genes: CIMG_06366

36. S-methyl-5-thio-D-ribulose-1-phosphate hydro-lyase, EC 4.2.1.109
   H2O + 5-(methylsulfanyl)-2,3-dioxopentyl phosphate(2-) <=> S-methyl-5-thio-D-ribulose 1-phosphate(2-)  (intracellular)
   Genes: CIMG_00610

37. 5-Methylthio-5-deoxy-D-ribose-1-phosphate ketol-isomerase, EC 5.3.1.23
   S-methyl-5-thio-alpha-D-ribose 1-phosphate(2-) <=> S-methyl-5-thio-D-ribulose 1-phosphate(2-)  (intracellular)
   Genes: CIMG_07457

38. S-methyl-5'-thioadenosine:phosphate S-methyl-5-thio-alpha-D-ribosyl-transferase, EC 2.4.2.28
   adenine + S-methyl-5-thio-alpha-D-ribose 1-phosphate(2-) <=> 5'-S-methyl-5'-thioadenosine + phosphate  (intracellular)
   Genes: CIMG_01361

39. S-adenosylmethioninamine:putrescine 3-aminopropyltransferase, EC 2.5.1.16
   H(+) + spermidine(3+) + 5'-S-methyl-5'-thioadenosine <=> putrescine + S-adenosylmethioninaminium  (intracellular)
   Genes: CIMG_09600

40. S-adenosylmethioninamine:spermidine 3-aminopropyltransferase, EC 2.5.1.16, 2.5.1.22
   H(+) + 5'-S-methyl-5'-thioadenosine + spermine(4+) <=> spermidine(3+) + S-adenosylmethioninaminium  (intracellular)
   Genes: CIMG_09600